L-leucine biosynthesis in Mycolicibacterium alvei

Class: Amino-acid biosynthesis. Proteins placed by automatic annotation (unreviewed entries).

Sub-pathway: L-leucine from 3-methyl-2-oxobutanoate
Step 1 of 4: 2-isopropylmalate synthase (EC 2.3.3.13). Genes: leuA (MALV_39730, A0A6N4UWS0)
  3-methyl-2-oxobutanoate + acetyl-CoA + H2O = (2S)-2-isopropylmalate + CoA + H(+) [RHEA:21524]
Step 2 of 4: 3-isopropylmalate dehydratase (EC 4.2.1.33). Genes: leuD (MALV_15680, A0A6N4URE0), leuC (MALV_15690, A0A6N4US05)
  (2R,3S)-3-isopropylmalate = (2S)-2-isopropylmalate [RHEA:32287]
Step 3 of 4: 3-isopropylmalate dehydrogenase (EC 1.1.1.85). Genes: leuB (MALV_15770, A0A6N4USP8)
  (2R,3S)-3-isopropylmalate + NAD(+) = 4-methyl-2-oxopentanoate + CO2 + NADH [RHEA:32271]
Step 4 of 4: branched-chain-amino-acid transaminase (EC 2.6.1.42). Genes: ilvE (MALV_02790, A0A6N4UNC3)
  L-isoleucine + 2-oxoglutarate = (S)-3-methyl-2-oxopentanoate + L-glutamate [RHEA:24801]
  L-leucine + 2-oxoglutarate = 4-methyl-2-oxopentanoate + L-glutamate [RHEA:18321]
  L-valine + 2-oxoglutarate = 3-methyl-2-oxobutanoate + L-glutamate [RHEA:24813]
